Organism: Crateriforma conspicua. Proteins placed by automatic annotation (unreviewed entries).

Sub-pathway: 5-amino-1-(5-phospho-D-ribosyl)imidazole from N(2)-formyl-N(1)-(5-phospho-D-ribosyl)glycinamide
Step 1 of 2: phosphoribosylformylglycinamidine synthase (EC 6.3.5.3). Genes: purL (Pan14r_52830, A0A5C5XS55)
  N(2)-formyl-N(1)-(5-phospho-beta-D-ribosyl)glycinamide + L-glutamine + ATP + H2O = 2-formamido-N(1)-(5-O-phospho-beta-D-ribosyl)acetamidine + L-glutamate + ADP + phosphate + H(+) [RHEA:17129]
Step 2 of 2: phosphoribosylformylglycinamidine cyclo-ligase (EC 6.3.3.1). Genes: purM (Pan14r_16840, A0A5C5Y385)
  2-formamido-N(1)-(5-O-phospho-beta-D-ribosyl)acetamidine + ATP = 5-amino-1-(5-phospho-beta-D-ribosyl)imidazole + ADP + phosphate + H(+) [RHEA:23032]

Sub-pathway: 5-amino-1-(5-phospho-D-ribosyl)imidazole-4-carboxylate from 5-amino-1-(5-phospho-D-ribosyl)imidazole (N5-CAIR route)
Step 1 of 2: 5-(carboxyamino)imidazole ribonucleotide synthase (EC 6.3.4.18). Genes: purK (Pan14r_23640, A0A5C5Y2U2)
  5-amino-1-(5-phospho-beta-D-ribosyl)imidazole + hydrogencarbonate + ATP = 5-carboxyamino-1-(5-phospho-D-ribosyl)imidazole + ADP + phosphate + 2 H(+) [RHEA:19317]
Step 2 of 2: 5-(carboxyamino)imidazole ribonucleotide mutase (EC 5.4.99.18). Genes: purE (Pan14r_23650, A0A5C5Y309)
  5-carboxyamino-1-(5-phospho-D-ribosyl)imidazole + H(+) = 5-amino-1-(5-phospho-D-ribosyl)imidazole-4-carboxylate [RHEA:13193]

Sub-pathway: 5-amino-1-(5-phospho-D-ribosyl)imidazole-4-carboxamide from 5-amino-1-(5-phospho-D-ribosyl)imidazole-4-carboxylate
Step 1 of 2: phosphoribosylaminoimidazolesuccinocarboxamide synthase (EC 6.3.2.6). Genes: purC (Pan14r_29670, A0A5C5Y616)
  5-amino-1-(5-phospho-D-ribosyl)imidazole-4-carboxylate + L-aspartate + ATP = (2S)-2-[5-amino-1-(5-phospho-beta-D-ribosyl)imidazole-4-carboxamido]succinate + ADP + phosphate + 2 H(+) [RHEA:22628]
Step 2 of 2: adenylosuccinate lyase (EC 4.3.2.2). Genes: purB (Pan14r_31900, A0A5C5YC34)
  N(6)-(1,2-dicarboxyethyl)-AMP = fumarate + AMP [RHEA:16853]
  (2S)-2-[5-amino-1-(5-phospho-beta-D-ribosyl)imidazole-4-carboxamido]succinate = 5-amino-1-(5-phospho-beta-D-ribosyl)imidazole-4-carboxamide + fumarate [RHEA:23920]

Sub-pathway: IMP from 5-formamido-1-(5-phospho-D-ribosyl)imidazole-4-carboxamide
Step 1 of 1: IMP cyclohydrolase (EC 3.5.4.10); phosphoribosylaminoimidazolecarboxamide formyltransferase (EC 2.1.2.3). Genes: purH (Pan14r_53370, A0A5C5XRD5)
  IMP + H2O = 5-formamido-1-(5-phospho-D-ribosyl)imidazole-4-carboxamide [RHEA:18445]
  (6R)-10-formyltetrahydrofolate + 5-amino-1-(5-phospho-beta-D-ribosyl)imidazole-4-carboxamide = 5-formamido-1-(5-phospho-D-ribosyl)imidazole-4-carboxamide + (6S)-5,6,7,8-tetrahydrofolate [RHEA:22192]

Sub-pathway: N(1)-(5-phospho-D-ribosyl)glycinamide from 5-phospho-alpha-D-ribose 1-diphosphate
Step 1 of 2: amidophosphoribosyltransferase (EC 2.4.2.14). Genes: purF (Pan14r_43160, A0A5C5YAL2)
  5-phospho-beta-D-ribosylamine + L-glutamate + diphosphate = 5-phospho-alpha-D-ribose 1-diphosphate + L-glutamine + H2O [RHEA:14905]
Step 2 of 2: phosphoribosylamine--glycine ligase (EC 6.3.4.13). Genes: purD (Pan14r_34510, A0A5C5Y9L1)
  5-phospho-beta-D-ribosylamine + glycine + ATP = N(1)-(5-phospho-beta-D-ribosyl)glycinamide + ADP + phosphate + H(+) [RHEA:17453]

Pathway: IMP biosynthesis via de novo pathway (purine metabolism) in Crateriforma conspicua.
